# Vesicle trafficking > post-Golgi trafficking > target membrane fusion > membrane fusion complexes > R-type SNARE longin components > YKT6-group component

Organism: Malus domestica
Source: MapMan bin assignment (PLAZA 5.0)

Genes assigned to this bin (3):
- MD02G1010400
- MD15G1155400
- MD17G1171100

Identifier: 22.3.5.1.5.2
Parent bin: Vesicle trafficking > post-Golgi trafficking > target membrane fusion > membrane fusion complexes > R-type SNARE longin components
